Butanoate metabolism - Eutypa lata
KEGG pathway ela00650
Organism: Eutypa lata (Eukaryotes > Fungi > Ascomycetes > Sordariomycetes)
Projected from a reference pathway through KEGG orthologs, so not all of it need apply to this organism.
Only part of this genome's gene assignments is listed here.
Class: Metabolism > Carbohydrate metabolism

GABA (gamma-Aminobutyrate) shunt (module M00027, complete in this genome)
1) L-Glutamate => 4-Aminobutanoate. L-Glutamate <=> 4-Aminobutanoate + CO2 (R00261, EC 4.1.1.15). Catalysed by glutamate decarboxylase: UCREL1_5169, UCREL1_633, UCREL1_7642.
2) 4-Aminobutanoate <=> Succinate semialdehyde. 4-Aminobutanoate + 2-Oxoglutarate <=> Succinate semialdehyde + L-Glutamate (R01648, EC 2.6.1.19). Catalysed by 4-aminobutyrate aminotransferase / (S)-3-amino-2-methylpropionate transaminase: UCREL1_10279, UCREL1_3358.
3) Succinate semialdehyde => Succinate. Succinate semialdehyde + NAD+ + H2O <=> Succinate + NADH + H+ (R00713, EC 1.2.1.16). Catalysed by succinate-semialdehyde dehydrogenase / glutarate-semialdehyde dehydrogenase: UCREL1_3357, UCREL1_7477. Alternatively: Succinate semialdehyde + NADP+ + H2O <=> Succinate + NADPH + H+ (R00714, EC 1.2.1.16, 1.2.1.79). Catalysed by succinate-semialdehyde dehydrogenase / glutarate-semialdehyde dehydrogenase: UCREL1_3357, UCREL1_7477.

Ketone body biosynthesis, acetyl-CoA => acetoacetate/3-hydroxybutyrate/acetone (module M00088, partly present)
1) Acetyl-CoA <=> Acetoacetyl-CoA. 2 Acetyl-CoA <=> CoA + Acetoacetyl-CoA (R00238, EC 2.3.1.9). Catalysed by acetyl-CoA C-acetyltransferase: UCREL1_2449, UCREL1_5093.
2) Acetoacetyl-CoA + Acetyl-CoA => (S)-3-Hydroxy-3-methylglutaryl-CoA. (S)-3-Hydroxy-3-methylglutaryl-CoA + CoA <=> Acetyl-CoA + H2O + Acetoacetyl-CoA (R01978, EC 2.3.3.10). Catalysed by hydroxymethylglutaryl-CoA synthase: UCREL1_9429.
3) (S)-3-Hydroxy-3-methylglutaryl-CoA => Acetoacetate + Acetyl-CoA. (S)-3-Hydroxy-3-methylglutaryl-CoA <=> Acetyl-CoA + Acetoacetate (R01360, EC 4.1.3.4). Catalysed by hydroxymethylglutaryl-CoA lyase: UCREL1_1235.
4) Acetoacetate <=> (R)-3-Hydroxybutanoate. Reaction R01361.
5) From the product of step 3: Acetoacetate => Acetone. Reaction R01366.

Further reactions
  Acetoacetate <=> Acetoacetyl-CoA. Succinyl-CoA + Acetoacetate <=> Succinate + Acetoacetyl-CoA (R00410, EC 2.8.3.5). Catalysed by 3-oxoacid CoA-transferase: UCREL1_51, UCREL1_9662.
  Acetoacetate => Acetoacetyl-CoA. ATP + Acetoacetate + CoA <=> AMP + Diphosphate + Acetoacetyl-CoA (R01357, EC 6.2.1.16). Catalysed by acetoacetyl-CoA synthetase: UCREL1_10092, UCREL1_388.
  Pyruvate => (S)-2-Acetolactate. (S)-2-Acetolactate + CO2 <=> 2 Pyruvate (R00226, EC 2.2.1.6). Catalysed by acetolactate synthase I/II/III large subunit: UCREL1_11239, UCREL1_4243; acetolactate synthase I/III small subunit: UCREL1_4821.
  Crotonoyl-CoA <=> (S)-3-Hydroxybutanoyl-CoA. (S)-3-Hydroxybutanoyl-CoA <=> Crotonoyl-CoA + H2O (R03026, EC 4.2.1.17). Catalysed by enoyl-CoA hydratase: UCREL1_536, UCREL1_6082.
  (S)-3-Hydroxybutanoyl-CoA <=> Acetoacetyl-CoA. (S)-3-Hydroxybutanoyl-CoA + NAD+ <=> Acetoacetyl-CoA + NADH + H+ (R01975, EC 1.1.1.35). Catalysed by 3-hydroxyacyl-CoA dehydrogenase: UCREL1_1123.
  (S)-3-Hydroxybutanoyl-CoA <=> Acetoacetyl-CoA. (S)-3-Hydroxybutanoyl-CoA + NADP+ <=> Acetoacetyl-CoA + NADPH + H+ (R01976, EC 1.1.1.157). Catalysed by 3-hydroxybutyryl-CoA dehydrogenase: UCREL1_9408.

Modules complete in this genome
  GABA (gamma-Aminobutyrate) shunt (M00027)
